Lipid IV(A) biosynthesis in Halobacteriovorax marinus SJ

Class: Glycolipid biosynthesis. Proteins placed by automatic annotation (unreviewed entries).

Sub-pathway: lipid IV(A) from (3R)-3-hydroxytetradecanoyl-[acyl-carrier-protein] and UDP-N-acetyl-alpha-D-glucosamine
Step 2 of 6: UDP-3-O-acyl-N-acetylglucosamine deacetylase (EC 3.5.1.108). Genes: lpxC (BMS_3337, E1X111)
  a UDP-3-O-[(3R)-3-hydroxyacyl]-N-acetyl-alpha-D-glucosamine + H2O = a UDP-3-O-[(3R)-3-hydroxyacyl]-alpha-D-glucosamine + acetate [RHEA:67816]
Step 6 of 6: tetraacyldisaccharide 4'-kinase (EC 2.7.1.130). Genes: lpxK (BMS_0584, E1X522)
  a lipid A disaccharide + ATP = a lipid IVA + ADP + H(+) [RHEA:67840]
